Phosphatidylethanolamine biosynthesis in Kribbella amoyensis

Class: Phospholipid metabolism. Proteins placed by automatic annotation (unreviewed entries).

Other members. Genes: FB561_4474 (A0A561BX50)
